Tropane, piperidine and pyridine alkaloid biosynthesis - Methanosarcina sediminis Mfa9
KEGG pathway msds00960
Organism: Methanosarcina sediminis Mfa9
Derived from the reference map by orthology, which does not show that the pathway is active here.
Only part of this genome's gene assignments is listed here.
Class: Metabolism > Biosynthesis of other secondary metabolites

## Reactions
- L-Phenylalanine <=> Phenylpyruvate. L-Phenylalanine + 2-Oxoglutarate <=> Phenylpyruvate + L-Glutamate (R00694, EC 2.6.1.9). Catalysed by histidinol-phosphate aminotransferase: hisC (ACSAZK_10535).
